Pathway: One carbon pool by folate - Yersinia massiliensis
KEGG pathway yma00670
Organism: Yersinia massiliensis (Prokaryotes > Bacteria > Enterobacteria > Yersinia)
Derived from the reference map by orthology, which does not show that the pathway is active here.
Class: Metabolism > Metabolism of cofactors and vitamins

C1-unit interconversion, prokaryotes (module M00140, complete in this genome):
(1) Tetrahydrofolate <=> 5,10-Methylenetetrahydrofolate. 5,10-Methylenetetrahydrofolate + Glycine + H2O <=> Tetrahydrofolate + L-Serine (R00945, EC 2.1.2.1). Catalysed by glycine hydroxymethyltransferase: DA391_05640.
(2) 5,10-Methylenetetrahydrofolate <=> 5,10-Methenyltetrahydrofolate. 5,10-Methylenetetrahydrofolate + NADP+ <=> 5,10-Methenyltetrahydrofolate + NADPH (R01220, EC 1.5.1.5). Catalysed by methylenetetrahydrofolate dehydrogenase (NADP+) / methenyltetrahydrofolate cyclohydrolase: DA391_16480.
(3) 5,10-Methenyltetrahydrofolate <=> 10-Formyltetrahydrofolate. 5,10-Methenyltetrahydrofolate + H2O <=> 10-Formyltetrahydrofolate + H+ (R01655, EC 3.5.4.9). Catalysed by methylenetetrahydrofolate dehydrogenase (NADP+) / methenyltetrahydrofolate cyclohydrolase: DA391_16480.
(4) 10-Formyltetrahydrofolate <=> Tetrahydrofolate. Tetrahydrofolate + Formate + ATP <=> ADP + Orthophosphate + 10-Formyltetrahydrofolate (R00943, EC 6.3.4.3). Catalysed by formate--tetrahydrofolate ligase: DA391_11100.

Cysteine biosynthesis, homocysteine + serine => cysteine (module M00338, complete in this genome):
(1) L-Serine + L-Homocysteine => L-Cystathionine. L-Serine + L-Homocysteine <=> L-Cystathionine + H2O (R01290, EC 4.2.1.22). Catalysed by cystathionine beta-synthase: DA391_14720.
(2) L-Cystathionine => L-Cysteine. L-Cystathionine + H2O <=> L-Cysteine + Ammonia + 2-Oxobutanoate (R01001, EC 4.4.1.1). Catalysed by cystathionine gamma-lyase: DA391_14725, DA391_18150.

Further reactions:
- L-Methionine => S-Adenosyl-L-methionine. Orthophosphate + Diphosphate + S-Adenosyl-L-methionine <=> ATP + L-Methionine + H2O (R00177, EC 2.5.1.6). Catalysed by S-adenosylmethionine synthetase: metK (DA391_04275).
- 5-Methyltetrahydrofolate <=> Tetrahydrofolate. 5-Methyltetrahydrofolate + L-Homocysteine <=> Tetrahydrofolate + L-Methionine (R00946, EC 2.1.1.13). Catalysed by 5-methyltetrahydrofolate--homocysteine methyltransferase: DA391_01495.
- Tetrahydrofolate <=> 5,10-Methylenetetrahydrofolate. [Protein]-S8-aminomethyldihydrolipoyllysine + Tetrahydrofolate <=> Dihydrolipoylprotein + 5,10-Methylenetetrahydrofolate + Ammonia (R04125, EC 2.1.2.10). Catalysed by glycine cleavage system T protein (aminomethyltransferase): gcvT (DA391_04385).
- 5,10-Methylenetetrahydrofolate <=> Dihydrofolate. dUMP + 5,10-Methylenetetrahydrofolate <=> Dihydrofolate + dTMP (R02101, EC 2.1.1.45). Catalysed by thymidylate synthase: DA391_04670.
- Dihydrofolate <=> Tetrahydrofolate. Tetrahydrofolate + NAD+ <=> Dihydrofolate + NADH + H+ (R00936, EC 1.5.1.3). Catalysed by dihydrofolate reductase: DA391_18905.
- Dihydrofolate <=> Tetrahydrofolate. Tetrahydrofolate + NADP+ <=> Dihydrofolate + NADPH + H+ (R00939, EC 1.5.1.3). Catalysed by dihydrofolate reductase: DA391_18905.
- 5,10-Methylenetetrahydrofolate => 5-Methyltetrahydrofolate. 5-Methyltetrahydrofolate + NAD+ <=> 5,10-Methylenetetrahydrofolate + NADH + H+ (R07168, EC 1.5.1.54). Catalysed by methylenetetrahydrofolate reductase (NADH): metF (DA391_22380).
- 5,10-Methenyltetrahydrofolate => Folinic acid. Folinic acid <=> 5,10-Methenyltetrahydrofolate + H2O (R02300, EC 2.1.2.10). Catalysed by glycine cleavage system T protein (aminomethyltransferase): gcvT.
- Folinic acid => 5,10-Methenyltetrahydrofolate. ATP + Folinic acid + H+ <=> ADP + Orthophosphate + 5,10-Methenyltetrahydrofolate (R02301, EC 6.3.3.2). Catalysed by 5-formyltetrahydrofolate cyclo-ligase: DA391_04350.
- 5,10-Methenyltetrahydrofolate => Tetrahydrofolate. 5'-Phosphoribosylglycinamide + 5,10-Methenyltetrahydrofolate + H2O <=> 5'-Phosphoribosyl-N-formylglycinamide + Tetrahydrofolate (R04326, EC 2.1.2.2). Catalysed by phosphoribosylglycinamide formyltransferase 1: DA391_06040.
- 10-Formyltetrahydrofolate => Tetrahydrofolate. 10-Formyltetrahydrofolate + H2O <=> Formate + Tetrahydrofolate (R00944, EC 3.5.1.10). Catalysed by formyltetrahydrofolate deformylase: purU (DA391_10705).
- 10-Formyltetrahydrofolate <=> Tetrahydrofolate. 10-Formyltetrahydrofolate + 5'-Phosphoribosylglycinamide <=> Tetrahydrofolate + 5'-Phosphoribosyl-N-formylglycinamide (R04325, EC 2.1.2.2). Catalysed by phosphoribosylglycinamide formyltransferase 1: DA391_06040.
- 10-Formyltetrahydrofolate <=> Tetrahydrofolate. 10-Formyltetrahydrofolate + 1-(5'-Phosphoribosyl)-5-amino-4-imidazolecarboxamide <=> Tetrahydrofolate + 1-(5'-Phosphoribosyl)-5-formamido-4-imidazolecarboxamide (R04560, EC 2.1.2.3). Catalysed by phosphoribosylaminoimidazolecarboxamide formyltransferase / IMP cyclohydrolase: purH (DA391_21300).
- Folate => Tetrahydrofolate. Tetrahydrofolate + 2 NAD+ <=> Folate + 2 NADH + 2 H+ (R00937, EC 1.5.1.3). Catalysed by dihydrofolate reductase: DA391_18905.
- Folate => Tetrahydrofolate. Tetrahydrofolate + 2 NADP+ <=> Folate + 2 NADPH + 2 H+ (R00940, EC 1.5.1.3). Catalysed by dihydrofolate reductase: DA391_18905.
- Folate <=> Dihydrofolate. Dihydrofolate + NAD+ <=> Folate + NADH + H+ (R02235, EC 1.5.1.3). Catalysed by dihydrofolate reductase: DA391_18905.
- Folate <=> Dihydrofolate. Dihydrofolate + NADP+ <=> Folate + NADPH + H+ (R02236, EC 1.5.1.3). Catalysed by dihydrofolate reductase: DA391_18905.

Other genes on the map:
- DA391_04395: aminomethyl-transferring glycine dehydrogenase [K00281; EC 1.4.4.2]
- lpdA (DA391_18520): dihydrolipoyl dehydrogenase [K00382; EC 1.8.1.4]
- DA391_22230: dihydrolipoyl dehydrogenase [K00382; EC 1.8.1.4]
- gcvH (DA391_04390): glycine cleavage system protein GcvH [K02437]

Modules complete in this genome:
- Tetrahydrofolate biosynthesis, GTP => THF (M00126)
- C1-unit interconversion, prokaryotes (M00140)
- Cysteine biosynthesis, homocysteine + serine => cysteine (M00338)
- Glycine cleavage system (M00621)
